L-alanine degradation via transaminase pathway in Pomatostomus ruficeps

Class: Amino-acid degradation. Proteins placed by automatic annotation (unreviewed entries).

Sub-pathway: pyruvate from L-alanine
Step 1 of 1: alanine transaminase (EC 2.6.1.2). Genes: Gpt2 (POSRUF_R07200, A0A7L2SZV0)
  L-alanine + 2-oxoglutarate = pyruvate + L-glutamate [RHEA:19453]
